MapMan bin: Protein modification > phosphorylation > CAMK protein kinase superfamily > SNF1-related SnRK1 kinase complex > regulatory subunit gamma
Species: Brassica rapa
Database: MapMan bin assignment (PLAZA 5.0)
Identifier: 18.4.5.1.3
Parent bin: Protein modification > phosphorylation > CAMK protein kinase superfamily > SNF1-related SnRK1 kinase complex

Genes assigned to this bin (4):
- BraA02t06676Z
- BraA06t24997Z
- BraA07t31197Z
- BraA01t02448Z
